Pathway: Nicotinate and nicotinamide metabolism - Syntrophomonas wolfei
KEGG pathway swo00760
Organism: Syntrophomonas wolfei (Prokaryotes > Bacteria > Clostridia > Syntrophomonas)
Projected from a reference pathway through KEGG orthologs, so not all of it need apply to this organism.
Class: Metabolism > Metabolism of cofactors and vitamins

NAD biosynthesis, aspartate => quinolinate => NAD (module M00115, complete in this genome):
Step 1: L-Aspartate => Iminoaspartate. L-Aspartate + Oxygen <=> Iminoaspartate + Hydrogen peroxide (R00481, EC 1.4.3.16). Catalysed by L-aspartate oxidase: Swol_0105.
Step 2: Iminoaspartate => Quinolinate. Quinolinate + 2 H2O + Orthophosphate <=> Iminoaspartate + Glycerone phosphate (R04292, EC 2.5.1.72). Catalysed by quinolinate synthase: Swol_0104.
Step 3: Quinolinate => Nicotinate D-ribonucleotide. Nicotinate D-ribonucleotide + Diphosphate + CO2 <=> Quinolinate + 5-Phospho-alpha-D-ribose 1-diphosphate (R03348, EC 2.4.2.19). Catalysed by nicotinate-nucleotide pyrophosphorylase (carboxylating): Swol_0107.
Step 4: Nicotinate D-ribonucleotide <=> Deamino-NAD+. ATP + Nicotinate D-ribonucleotide <=> Diphosphate + Deamino-NAD+ (R03005, EC 2.7.7.18). Catalysed by nicotinate-nucleotide adenylyltransferase: Swol_1603.
Step 5: Deamino-NAD+ => NAD+. ATP + Deamino-NAD+ + Ammonia <=> AMP + Diphosphate + NAD+ (R00189, EC 6.3.1.5). Catalysed by NAD+ synthase: Swol_1437.

Further reactions:
  Nicotinate D-ribonucleotide => Nicotinate D-ribonucleoside. Nicotinate D-ribonucleotide + H2O <=> Nicotinate D-ribonucleoside + Orthophosphate (R03346, EC 3.1.3.5). Catalysed by 5'/3'-nucleotidase: Swol_1150.
  Deamino-NAD+ => Nicotinate D-ribonucleotide. Deamino-NAD+ + H2O <=> AMP + Nicotinate D-ribonucleotide (R03004, EC 3.6.1.9). Catalysed by nucleoside triphosphate diphosphatase: Swol_0082.
  NAD+ => Nicotinamide D-ribonucleotide. NAD+ + H2O <=> AMP + Nicotinamide D-ribonucleotide (R00103, EC 3.6.1.9). Catalysed by nucleoside triphosphate diphosphatase: Swol_0082.
  Nicotinamide D-ribonucleotide <=> NAD+. ATP + Nicotinamide D-ribonucleotide <=> Diphosphate + NAD+ (R00137, EC 2.7.7.18). Catalysed by nicotinate-nucleotide adenylyltransferase: Swol_1603.
  NAD+ => NADP+. ATP + NAD+ <=> ADP + NADP+ (R00104, EC 2.7.1.23). Catalysed by NAD+ kinase: Swol_0584.
  NAD+ => Nicotinamide. NAD+ + Histone N6-acetyl-L-lysine + H2O <=> Nicotinamide + Histone-L-lysine + O-Acetyl-ADP-ribose + H+ (R10633, EC 2.3.1.286). Catalysed by NAD-dependent protein deacetylase/lipoamidase: Swol_1033.
  NAD+ => Nicotinamide. NAD+ + Protein N6-acetyl-L-lysine + H2O <=> Nicotinamide + Protein lysine + O-Acetyl-ADP-ribose + H+ (R10634, EC 2.3.1.286). Catalysed by NAD-dependent protein deacetylase/lipoamidase: Swol_1033.
  Nicotinamide D-ribonucleotide => Nicotinamide-beta-riboside. Nicotinamide D-ribonucleotide + H2O <=> Nicotinamide-beta-riboside + Orthophosphate (R02323, EC 3.1.3.5). Catalysed by 5'/3'-nucleotidase: Swol_1150.

Modules complete in this genome:
  NAD biosynthesis, aspartate => quinolinate => NAD (M00115)
